Organism: Neokomagataea tanensis. Proteins placed by automatic annotation (unreviewed entries).

Sub-pathway: L-homocysteine from S-adenosyl-L-homocysteine
Step 1 of 1: adenosylhomocysteinase (EC 3.13.2.1). Genes: ahcY (D5366_05015, A0A4Y6V8K2)
  S-adenosyl-L-homocysteine + H2O = L-homocysteine + adenosine [RHEA:21708]

Pathway: L-homocysteine biosynthesis (amino-acid biosynthesis) in Neokomagataea tanensis.
